Organism: Arabidopsis thaliana
Source: MapMan bin assignment (MapMan store resource 532)

Genes assigned to this bin (1):
- HMGS (hydroxymethylglutaryl-CoA synthase / HMG-CoA synthase / 3-hydroxy-3-methylglutaryl coenzyme A synthase)

MapMan bin: Secondary metabolism > terpenoids > mevalonate pathway > 3-hydroxy-3-methylglutaryl-CoA synthase
Identifier: 9.1.1.2
Parent bin: Secondary metabolism > terpenoids > mevalonate pathway
